Pathway: Mismatch repair - Vibrio furnissii
KEGG pathway vfu03430
Organism: Vibrio furnissii (Prokaryotes > Bacteria > other Gammaproteobacteria > Vibrio)
Genes are placed on KEGG's reference pathway by orthology. The organism may not use every step.
Class: Genetic Information Processing > Replication and repair

DNA mismatch repair (MMR) is a highly conserved biological pathway that plays a key role in maintaining genomic stability. MMR corrects DNA mismatches generated during DNA replication, thereby preventing mutations from becoming permanent in dividing cells. MMR also suppresses homologous recombination and was recently shown to play a role in DNA damage signaling. Defects in MMR are associated with genome-wide instability, predisposition to certain types of cancer including HNPCC, resistance to certain chemotherapeutic agents, and abnormalities in meiosis and sterility in mammalian systems. The Escherichia coli MMR pathway has been extensively studied and is well characterized. In E. coli, the mismatch-activated MutS-MutL-ATP complex licenses MutH to incise the nearest unmethylated GATC sequence. UvrD and an exonuclease generate a gap. This gap is filled by pol III and DNA ligase. The GATC sites are then methylated by Dam. Several human MMR proteins have been identified based on their homology to E. coli MMR proteins. These include human homologs of MutS and MutL. Although E. coli MutS and MutL proteins are homodimers, human MutS and MutL homologs are heterodimers. The role of hemimethylated dGATC sites as a signal for strand discrimination is not conserved from E. coli to human. Human MMR is presumed to be nick-directed in vivo, and is thought to discriminate daughter and template strands using a strand-specific nick.

Genes
- vfu_A02981: DNA mismatch repair protein [K03555]
- vfu_A00017: DNA mismatch repair protein MutL [K03572]
- vfu_A00968: DNA mismatch repair protein MutH [K03573]
- vfu_A00224: DNA-dependent helicase II [K03657; EC 5.6.2.4]
- vfu_A02120: exonuclease I [K01141; EC 3.1.11.1]
- vfu_A02768: exodeoxyribonuclease VII, large subunit [K03601; EC 3.1.11.6]
- vfu_A02694: exodeoxyribonuclease VII small subunit [K03602; EC 3.1.11.6]
- vfu_A00878: ssDNA exonuclease RecJ [K07462; EC 3.1.-.-]
- vfu_A03120: single strand DNA-binding protein - SSB [K03111]
- vfu_A01084: DNA polymerase III subunit alpha [K02337; EC 2.7.7.7]
- vfu_A00312: DNA polymerase III, beta chain [K02338; EC 2.7.7.7]
- vfu_A02545: DNA polymerase III subunits gamma and tau [K02343; EC 2.7.7.7]
- vfu_A02648: DNA polymerase III, delta subunit [K02340; EC 2.7.7.7]
- vfu_A01314: DNA polymerase III, delta prime subunit [K02341; EC 2.7.7.7]
- vfu_A01763: DNA polymerase III subunit epsilon [K02342; EC 2.7.7.7]
- vfu_B00901: DNA polymerase III, alpha subunit [K02342; EC 2.7.7.7]
- vfu_B01248: DNA polymerase III, epsilon subunit [K02342; EC 2.7.7.7]
- vfu_A01094: DNA polymerase III, epsilon subunit [K02342; EC 2.7.7.7]
- vfu_A00065: DNA polymerase III subunit epsilon [K02342; EC 2.7.7.7]
- vfu_A01172: DNA polymerase III, epsilon chain [K02342; EC 2.7.7.7]
- vfu_A00760: DNA polymerase III subunit chi [K02339; EC 2.7.7.7]
- vfu_A00953: DNA polymerase III subunit psi [K02344; EC 2.7.7.7]
- vfu_A02632: DNA ligase [K01972; EC 6.5.1.2]
- vfu_A00637: DNA adenine methylase [K06223; EC 2.1.1.72]
